MapMan bin: Multi-process regulation > TOR (Target Of Rapamycin) signalling > TOR kinase substrates > S6K-dependent protein translation regulator (MRF)
Species: Carpinus fangiana
Database: MapMan bin assignment (PLAZA 5.0)
Identifier: 27.10.2.2
Parent bin: Multi-process regulation > TOR (Target Of Rapamycin) signalling > TOR kinase substrates

Genes assigned to this bin (1):
- Cfa018905
